One subsystem of ecModel_batch (Yeast-Species-GEMs, ec_Tetrapisispora_phaffii_GEM), a genome-scale metabolic model of Tetrapisispora phaffii: 8 reactions and 2 genes.

1. phosphatidylinositol 3-kinase (1-16:0, 2-16:1), vacuolar membrane (No1)
   1-phosphatidyl-1D-myo-inositol (1-16:0, 2-16:1) [vacuolar membrane] + ATP [vacuolar membrane] + 0.00035088 prot_I2GWF6 [cytoplasm] + 0.00035088 prot_I2H7M2 [cytoplasm] -> H+ [vacuolar membrane] + ADP [vacuolar membrane] + 1-phosphatidyl-1D-myo-inositol 3-phosphate (1-16:0, 2-16:1) [vacuolar membrane]
   Genes: VPS15 [I2GWF6_TETBL] and VPS34 [I2H7M2_TETBL]

2. phosphatidylinositol 3-kinase (1-16:1, 2-16:1), vacuolar membrane (No1)
   ATP [vacuolar membrane] + 1-phosphatidyl-1D-myo-inositol (1-16:1, 2-16:1) [vacuolar membrane] + 0.00035088 prot_I2GWF6 [cytoplasm] + 0.00035088 prot_I2H7M2 [cytoplasm] -> H+ [vacuolar membrane] + ADP [vacuolar membrane] + 1-phosphatidyl-1D-myo-inositol 3-phosphate (1-16:1, 2-16:1) [vacuolar membrane]
   Genes: VPS15 [I2GWF6_TETBL] and VPS34 [I2H7M2_TETBL]

3. phosphatidylinositol 3-kinase (1-18:0, 2-16:1), vacuolar membrane (No1)
   ATP [vacuolar membrane] + 1-phosphatidyl-1D-myo-inositol (1-18:0, 2-16:1) [vacuolar membrane] + 0.00035088 prot_I2GWF6 [cytoplasm] + 0.00035088 prot_I2H7M2 [cytoplasm] -> H+ [vacuolar membrane] + ADP [vacuolar membrane] + 1-phosphatidyl-1D-myo-inositol 3-phosphate (1-18:0, 2-16:1) [vacuolar membrane]
   Genes: VPS15 [I2GWF6_TETBL] and VPS34 [I2H7M2_TETBL]

4. phosphatidylinositol 3-kinase (1-18:1, 2-16:1), vacuolar membrane (No1)
   ATP [vacuolar membrane] + 1-phosphatidyl-1D-myo-inositol (1-18:1, 2-16:1) [vacuolar membrane] + 0.00035088 prot_I2GWF6 [cytoplasm] + 0.00035088 prot_I2H7M2 [cytoplasm] -> H+ [vacuolar membrane] + ADP [vacuolar membrane] + 1-phosphatidyl-1D-myo-inositol 3-phosphate (1-18:1, 2-16:1) [vacuolar membrane]
   Genes: VPS15 [I2GWF6_TETBL] and VPS34 [I2H7M2_TETBL]

5. phosphatidylinositol 3-kinase (1-16:0, 2-18:1), vacuolar membrane (No1)
   ATP [vacuolar membrane] + 1-phosphatidyl-1D-myo-inositol (1-16:0, 2-18:1) [vacuolar membrane] + 0.00035088 prot_I2GWF6 [cytoplasm] + 0.00035088 prot_I2H7M2 [cytoplasm] -> H+ [vacuolar membrane] + ADP [vacuolar membrane] + 1-phosphatidyl-1D-myo-inositol 3-phosphate (1-16:0, 2-18:1) [vacuolar membrane]
   Genes: VPS15 [I2GWF6_TETBL] and VPS34 [I2H7M2_TETBL]

6. phosphatidylinositol 3-kinase (1-16:1, 2-18:1), vacuolar membrane (No1)
   ATP [vacuolar membrane] + 1-phosphatidyl-1D-myo-inositol (1-16:1, 2-18:1) [vacuolar membrane] + 0.00035088 prot_I2GWF6 [cytoplasm] + 0.00035088 prot_I2H7M2 [cytoplasm] -> H+ [vacuolar membrane] + ADP [vacuolar membrane] + 1-phosphatidyl-1D-myo-inositol 3-phosphate (1-16:1, 2-18:1) [vacuolar membrane]
   Genes: VPS15 [I2GWF6_TETBL] and VPS34 [I2H7M2_TETBL]

7. phosphatidylinositol 3-kinase (1-18:0, 2-18:1), vacuolar membrane (No1)
   ATP [vacuolar membrane] + 1-phosphatidyl-1D-myo-inositol (1-18:0, 2-18:1) [vacuolar membrane] + 0.00035088 prot_I2GWF6 [cytoplasm] + 0.00035088 prot_I2H7M2 [cytoplasm] -> H+ [vacuolar membrane] + ADP [vacuolar membrane] + 1-phosphatidyl-1D-myo-inositol 3-phosphate (1-18:0, 2-18:1) [vacuolar membrane]
   Genes: VPS15 [I2GWF6_TETBL] and VPS34 [I2H7M2_TETBL]

8. phosphatidylinositol 3-kinase (1-18:1, 2-18:1), vacuolar membrane (No1)
   ATP [vacuolar membrane] + 1-phosphatidyl-1D-myo-inositol (1-18:1, 2-18:1) [vacuolar membrane] + 0.00035088 prot_I2GWF6 [cytoplasm] + 0.00035088 prot_I2H7M2 [cytoplasm] -> H+ [vacuolar membrane] + ADP [vacuolar membrane] + 1-phosphatidyl-1D-myo-inositol 3-phosphate (1-18:1, 2-18:1) [vacuolar membrane]
   Genes: VPS15 [I2GWF6_TETBL] and VPS34 [I2H7M2_TETBL]

Genes: VPS15, VPS34

Subsystem: Autophagy - other